L-valine degradation in Medicago truncatula

Class: Amino-acid degradation. Proteins placed by automatic annotation (unreviewed entries).

Member: 3-hydroxyisobutyrate dehydrogenase (EC 1.1.1.31). Genes: MTR_2g030400 (G7IKW2)
  3-hydroxy-2-methylpropanoate + NAD(+) = 2-methyl-3-oxopropanoate + NADH + H(+) [RHEA:17681]
